MapMan bin: Lipid metabolism > lipid degradation > phospholipase activities > phospholipase D activities > phospholipase D (PLD-delta)
Species: Coffea canephora
Database: MapMan bin assignment (PLAZA 5.0)
Identifier: 5.7.2.4.3
Parent bin: Lipid metabolism > lipid degradation > phospholipase activities > phospholipase D activities

Genes assigned to this bin (1):
- Cc07_g11360
